MapMan bin: Protein biosynthesis > ribosome biogenesis > rRNA biosynthesis > ITS2 rRNA removal > pre-rRNA cleavage factor (LAS1)
Species: Zoysia japonica ssp. nagirizaki
Database: MapMan bin assignment (PLAZA 5.0)
Identifier: 17.1.1.9.1
Parent bin: Protein biosynthesis > ribosome biogenesis > rRNA biosynthesis > ITS2 rRNA removal

Genes assigned to this bin (1):
- Zjn_sc00009.1.g09080.1.am.mkhc
